One subsystem of EMBL GEMs Sphingomonas melonis TY, a genome-scale metabolic model of Sphingomonas melonis TY: 9 reactions and 1 gene.
The model file names no subsystems; reactions are grouped by the subsystem or pathway that their identifiers have in BiGG, VMH, KEGG or MetaCyc, so a group may be only a fragment of its pathway.

1. FASm220
   3 H+ + (S)-Methylmalonyl-CoA + 2 Nicotinamide adenine dinucleotide phosphate - reduced + Arachidic acid → CO2 + Coenzyme A + H2O + 2 Nicotinamide adenine dinucleotide phosphate + Methyl behenic acid  (cytosol)
   Genes: WP_017979973.1

2. FASm240
   3 H+ + (S)-Methylmalonyl-CoA + 2 Nicotinamide adenine dinucleotide phosphate - reduced + Methyl behenic acid → CO2 + Coenzyme A + H2O + 2 Nicotinamide adenine dinucleotide phosphate + Dimethyl lignoceric acid  (cytosol)
   Genes: WP_017979973.1

3. FASm260
   3 H+ + (S)-Methylmalonyl-CoA + 2 Nicotinamide adenine dinucleotide phosphate - reduced + Dimethyl lignoceric acid → CO2 + Coenzyme A + H2O + 2 Nicotinamide adenine dinucleotide phosphate + Tri-methyl hexacosanoate  (cytosol)
   Genes: WP_017979973.1

4. FASm280
   3 H+ + (S)-Methylmalonyl-CoA + 2 Nicotinamide adenine dinucleotide phosphate - reduced + Tri-methyl hexacosanoate → CO2 + Coenzyme A + H2O + 2 Nicotinamide adenine dinucleotide phosphate + Tetra-methyl octacosanoate  (cytosol)
   Genes: WP_017979973.1

5. PDIMAS
   2 H+ + 2 Tetra-methyl octacosanoate + Phthiocerol A → 2 H2O + Phthiocerol dimycocerosate A (Mtb)  (cytosol)

6. PREPTHS
   14 H+ + 2 Malonyl-CoA + 2 (S)-Methylmalonyl-CoA + 10 Nicotinamide adenine dinucleotide phosphate - reduced + Eicosanoyl-ACP (n-C20:0) → 2 CO2 + 4 Coenzyme A + 5 H2O + 10 Nicotinamide adenine dinucleotide phosphate + Phthiocerol precursor bound ACP  (cytosol)

7. PREPHACPH
   H2O + Phthiocerol precursor bound ACP → Acyl carrier protein + H+ + Phthiocerol precursor  (cytosol)

8. PHTHDLS
   H+ + Phthiocerol precursor → CO2 + Phthiodolone  (cytosol)

9. PHTHS
   S-Adenosyl-L-methionine + Nicotinamide adenine dinucleotide phosphate - reduced + Phthiodolone → S-Adenosyl-L-homocysteine + Nicotinamide adenine dinucleotide phosphate + Phthiocerol A  (cytosol)

Subsystem: Membrane Metabolism